Organism: Thermotoga neapolitana DSM 4359. Proteins placed by automatic annotation (unreviewed entries).

Sub-pathway: CDP-diacylglycerol from sn-glycerol 3-phosphate
Step 3 of 3: phosphatidate cytidylyltransferase (EC 2.7.7.41). Genes: CTN_1194 (B9K8T7)
  a 1,2-diacyl-sn-glycero-3-phosphate + CTP + H(+) = a CDP-1,2-diacyl-sn-glycerol + diphosphate [RHEA:16229]

Pathway: CDP-diacylglycerol biosynthesis (phospholipid metabolism) in Thermotoga neapolitana DSM 4359.
